phospholipases in Pleurocladia lacustris
Subsystem of phaeogem Pleurocladia lacustris, a genome-scale metabolic model of Pleurocladia lacustris. It holds 5 reactions and 32 genes.

1. 1-phosphatidyl-1D-myo-inositol-4,5-bisphosphate inositoltrisphosphohydrolase
   a 1-phosphatidyl-1D-myo-inositol 4,5-bisphosphate + H2O => a 1,2-diacyl-sn-glycerol + D-myo-inositol (1,4,5)-trisphosphate + H+  (cytosol)
   Genes: (P_lacustris_contig641_12987_1) or (P_lacustris_contig994_16237_1) or (P_lacustris_contig69_13496_1 and P_lacustris_contig67_13293_1) or (P_lacustris_contig641_12986_1) or (P_lacustris_contig2106_6165_1)

2. N-acylphosphatidylethanolamine-specific phospholipase D
   a phosphatidylcholine + H2O => a phosphatidate + choline + H+  (cytosol)
   Genes: P_lacustris_contig1023_305_1

3. phosphatidylcholine 1-acylhydrolase
   a phosphatidylcholine + H2O => a 1-lysophosphatidylcholine + a fatty acid + H+  (cytosol)
   Genes: (P_lacustris_contig197_5571_1) or (P_lacustris_contig1318_2264_1) or (P_lacustris_contig87_15194_1) or (P_lacustris_contig197_5569_1) or (P_lacustris_contig35_9276_1) or (P_lacustris_contig258_7740_1) or (P_lacustris_contig63_12851_1)

4. phospholipase A2
   a phosphatidylcholine + H2O => a 2-lysophosphatidylcholine + a fatty acid + H+  (cytosol)
   Genes: (P_lacustris_contig70_13621_1) or (P_lacustris_contig330_9020_1) or (P_lacustris_contig455_10748_1) or (P_lacustris_contig455_10747_1) or (P_lacustris_contig292_8422_1) or (P_lacustris_contig495_11253_1) or (P_lacustris_contig197_5582_1) or (P_lacustris_contig360_9460_1) or (P_lacustris_contig404_10063_1) or (P_lacustris_contig197_5582_1 and P_lacustris_contig197_5581_1) or (P_lacustris_contig197_5581_1) or (P_lacustris_contig87_15194_1) or (P_lacustris_contig807_14664_1) or (P_lacustris_contig132_2294_1) or (P_lacustris_contig361_9463_1) or (P_lacustris_contig455_10747_1 and P_lacustris_contig455_10748_1) or (P_lacustris_contig383_9753_1) or (P_lacustris_contig130_2179_1) or (P_lacustris_contig330_9021_1)

5. phospholipase C
   a phosphatidylcholine + H2O => a 1,2-diacyl-sn-glycerol + phosphocholine + H+  (cytosol)
   Genes: (P_lacustris_contig1490_3315_1) or (P_lacustris_contig1419_2912_1) or (P_lacustris_contig641_12987_1) or (P_lacustris_contig641_12986_1)

Genes: P_lacustris_contig641_12987_1, P_lacustris_contig994_16237_1, P_lacustris_contig69_13496_1, P_lacustris_contig67_13293_1, P_lacustris_contig641_12986_1, P_lacustris_contig2106_6165_1, P_lacustris_contig1023_305_1, P_lacustris_contig197_5571_1, P_lacustris_contig1318_2264_1, P_lacustris_contig87_15194_1, P_lacustris_contig197_5569_1, P_lacustris_contig35_9276_1, P_lacustris_contig258_7740_1, P_lacustris_contig63_12851_1, P_lacustris_contig70_13621_1, P_lacustris_contig330_9020_1, P_lacustris_contig455_10748_1, P_lacustris_contig455_10747_1, P_lacustris_contig292_8422_1, P_lacustris_contig495_11253_1, P_lacustris_contig197_5582_1, P_lacustris_contig360_9460_1, P_lacustris_contig404_10063_1, P_lacustris_contig197_5581_1, P_lacustris_contig807_14664_1, P_lacustris_contig132_2294_1, P_lacustris_contig361_9463_1, P_lacustris_contig383_9753_1, P_lacustris_contig130_2179_1, P_lacustris_contig330_9021_1, P_lacustris_contig1490_3315_1, P_lacustris_contig1419_2912_1